EMBL GEMs Methylobacter marinus A45: Murein Biosynthesis
Organism: Methylobacter marinus A45
12 reactions and 8 genes.
The model file names no subsystems; reactions are grouped by the subsystem or pathway that their identifiers have in BiGG, VMH, KEGG or MetaCyc, so a group may be only a fragment of its pathway.

- H2O + Two linked disacharide pentapeptide and tripeptide murein units (uncrosslinked, middle of chain) => D-Alanine + Two linked disacharide tetrapeptide and tripeptide murein units (uncrosslinked, middle of chain) in the periplasm. Murein D,D-carboxypeptidase (murein5p3p) (periplasm) (EC 3.4.16.4), encoded by WP_020159169.1 or WP_036247165.1.
- H2O + Two linked disacharide tetrapeptide and tripeptide murein units (uncrosslinked, middle of chain) => D-Alanine + Two linked disacharide tripeptide murein units (uncrosslinked, middle of chain) in the periplasm. Murein L,D-carboxypeptidase (murein4p3p) (periplasm) (EC 3.4.17.13), no gene assigned.
- 2 Undecaprenyl-diphospho-N-acetylmuramoyl-(N-acetylglucosamine)-L-ala-D-glu-meso-2,6-diaminopimeloyl-D-ala-D-ala [cytosol] => 2 H+ [cytosol] + 2 Undecaprenyl diphosphate [cytosol] + Two linked disacharide pentapeptide murein units (uncrosslinked, middle of chain) [periplasm]. Murein polymerizing transglycosylase, encoded by WP_020157842.1 or WP_020158160.1 or (WP_020157842.1 and WP_084254092.1) or (WP_020158160.1 and WP_084254092.1).
- Two linked disacharide pentapeptide murein units (uncrosslinked, middle of chain) => D-Alanine + Two disacharide linked murein units, pentapeptide crosslinked tetrapeptide (A2pm->D-ala) (middle of chain) in the periplasm. Murein crosslinking transpeptidase 1A:(A2pm->D-ala) (periplasm), encoded by WP_020157842.1 or WP_020158160.1 or WP_020158198.1 or WP_027147242.1.
- H2O + Two disacharide linked murein units, pentapeptide crosslinked tetrapeptide (A2pm->D-ala) (middle of chain) => D-Alanine + Two disacharide linked murein units, tetrapeptide corsslinked tetrapeptide (A2pm->D-ala) (middle of chain) in the periplasm. Murein D,D-carboxypeptidase (murein5px4p) (periplasm) (EC 3.4.16.4), encoded by WP_020159169.1 or WP_036247165.1.
- Two linked disacharide pentapeptide murein units (uncrosslinked, middle of chain) => D-Alanyl-D-alanine + Two disacharide linked murein units, pentapeptide corsslinked tripeptide (A2pm->A2pm) (middle of chain) in the periplasm. Murein crosslinking transpeptidase 1B:(A2pm->A2pm) (periplasm), encoded by WP_020157842.1 or WP_020158160.1.
- H2O + Two linked disacharide pentapeptide murein units (uncrosslinked, middle of chain) => D-Alanine + Two linked disacharide pentapeptide and tetrapeptide murein units (uncrosslinked, middle of chain) in the periplasm. Murein D,D-carboxypeptidase (murein5p5p) (periplasm) (EC 3.4.16.4), encoded by WP_020159169.1 or WP_036247165.1.
- H2O + Two linked disacharide pentapeptide and tetrapeptide murein units (uncrosslinked, middle of chain) => D-Alanine + Two linked disacharide tetrapeptide murein units (uncrosslinked, middle of chain) in the periplasm. Murein D,D-carboxypeptidase (murein5p4p) (periplasm) (EC 3.4.16.4), encoded by WP_020159169.1 or WP_036247165.1.
- H2O + Two linked disacharide tetrapeptide murein units (uncrosslinked, middle of chain) => D-Alanine + Two linked disacharide tetrapeptide and tripeptide murein units (uncrosslinked, middle of chain) in the periplasm. Murein L,D-carboxypeptidase (murein4p4p) (periplasm) (EC 3.4.17.13), no gene assigned.
- Undecaprenyl-diphospho-N-acetylmuramoyl-(N-acetylglucosamine)-L-ala-D-glu-meso-2,6-diaminopimeloyl-D-ala-D-ala [cytosol] + Two linked disacharide pentapeptide murein units (uncrosslinked, middle of chain) [periplasm] => H+ [cytosol] + Undecaprenyl diphosphate [cytosol] + Three linked disacharide pentapeptide murein units (uncrosslinked, middle of chain) [periplasm]. Murein polymerizing transglycosylase 2 (three linked units), encoded by WP_020157842.1 or WP_020158160.1 or WP_020161186.1 or (WP_020157842.1 and WP_084254092.1) or (WP_020158160.1 and WP_084254092.1).
- Three linked disacharide pentapeptide murein units (uncrosslinked, middle of chain) => 2 D-Alanine + Three disacharide linked murein units (pentapeptide crosslinked tetrapeptide (A2pm->D-ala) tetrapeptide corsslinked tetrapeptide (A2pm->D-ala)) (middle of chain) in the periplasm. Murein crosslinking transpeptidase 1A:(A2pm->D-ala) (periplasm), encoded by WP_020157842.1 or WP_020158160.1 or WP_020158198.1 or WP_027147242.1.
- H2O + Three disacharide linked murein units (pentapeptide crosslinked tetrapeptide (A2pm->D-ala) tetrapeptide corsslinked tetrapeptide (A2pm->D-ala)) (middle of chain) => D-Alanine + Three disacharide linked murein units (tetrapeptide crosslinked tetrapeptide (A2pm->D-ala) & tetrapeptide corsslinked tetrapeptide (A2pm->D-ala)) (middle of chain) in the periplasm. Murein D,D-carboxypeptidase (murein5px4px4p) (periplasm) (EC 3.4.16.4), encoded by WP_020159169.1 or WP_036247165.1.